# Coenzyme metabolism > iron-sulfur cluster assembly machinery > plastidial SUF system > assembly phase > SUF-BCD scaffold complex > component SUF-B

Organism: Cardamine hirsuta
Source: MapMan bin assignment (PLAZA 5.0)

Genes assigned to this bin (2):
- CARHR107510
- CARHR252770

Identifier: 7.11.1.1.1.1
Parent bin: Coenzyme metabolism > iron-sulfur cluster assembly machinery > plastidial SUF system > assembly phase > SUF-BCD scaffold complex
